Histidine metabolism - Nasonia vitripennis (jewel wasp)
KEGG pathway nvi00340
Organism: Nasonia vitripennis (jewel wasp) (Eukaryotes > Animals > Insects > Hymenoptera)
Genes are placed on KEGG's reference pathway by orthology. The organism may not use every step.
Class: Metabolism > Amino acid metabolism

Reactions:
Imidazole-4-acetaldehyde => Imidazole-4-acetate. Imidazole-4-acetaldehyde + NAD+ + H2O <=> Imidazole-4-acetate + NADH + H+ (R04065, EC 1.2.1.3). Catalysed by aldehyde dehydrogenase (NAD+): 100119724, 100119754, Aldh (100120559); aldehyde dehydrogenase family 7 member A1: Aldh7A1 (100499205).
Carnosine => L-Histidine. Carnosine + H2O <=> beta-Alanine + L-Histidine (R01166, EC 3.4.13.18). Catalysed by cytosolic nonspecific dipeptidase: 100120037, Cndp2 (100121200), 103316591.
L-Histidine => Histamine. L-Histidine <=> Histamine + CO2 (R01167, EC 4.1.1.22). Catalysed by histidine decarboxylase: Hdc (100119434).
Carnosine => beta-Alanyl-N(pi)-methyl-L-histidine. S-Adenosyl-L-methionine + Carnosine <=> S-Adenosyl-L-homocysteine + beta-Alanyl-N(pi)-methyl-L-histidine (R02144, EC 2.1.1.22). Catalysed by carnosine N-methyltransferase: 100117153.
